gluconeogenesis III

Organism: Eutrema salsugineum
Source: EsalsugineumCyc enzyme list, placed on PMN pathways by enzyme name (computationally predicted pathway/genome database)

Identifier: PWY66-399
Pathway class: Gluconeogenesis
Linked pathways: pyruvate -> L-alanine + 2-oxoglutarate <=> pyruvate + L-glutamate -> (S)-lactate + NAD+ <=> pyruvate + NADH + H+; D-glucopyranose 6-phosphate -> glycogen biosynthesis
Expected taxonomic range: Metazoa
Evidence in the reference record: experimental
References: PMID 11544610, 10448530

Summary (from the reference record of this pathway):
General Background

Blood glucose levels in mammals are maintained during fasting by utilization of liver glycogen stores. When this reserve is depleted, glucose must be generated from non-sugar carbon substrates in the process known as gluconeogenesis. Most of the reactions in the process are the exact reversal of glycolysis reactions. However, the three reactions of glycolysis catalyzed by glucokinase/hexokinase, phosphofructokinase and pyruvate kinase that occur with a free energy change are circumvented during gluconeogenesis by using different enzymes.

Gluconeogenesis in mammals is perfomed primarily in the liver and to a lesser extent in the kidney cortex and intestine. The pathway is considered to start with pyruvate. The liver utilizes mainly lactate (EC 1.1.1.27) and alanine (EC 2.6.1.2) as the pyruvate source [PMID 458501]. Glycerol can also function as a gluconeogenic precursor, entering the pathway at the level of dihydroxyacetone phosphate (EC 2.7.1.30 and EC 1.1.1.8).

Lactate is formed in skeletal muscle cells during anaerobic glycolysis [PMID 14960150]. It is converted to pyruvate by lactate dehydrogenase. The conversion of glucose to lactate and back to glucose is referred to as the Cori cycle [PMID 5355347, 10484349].

In humans, gluconeogenesis occurs during periods of fasting or rigorous exercise. As carbohydrates are limited under these circumstances, it is often associated with ketosis. Hepatic gluconeogenesis is tightly regulated by the opposing actions of insulin and glucagon [PMID 19450513].

About this Pathway

In mammals gluconeogenesis is initiated in the mitochondria with the carboxylation of pyruvate to form oxaloacetate. This reaction is catalyzed by pyruvate carboxylase and requires 1 molecule of ATP [PMID 13840551]. The enzyme is stimulated by high levels of acetyl coA produced by β oxidation of fatty acids and inhibited by high levels of ADP [PMID 9597748].

Most of the remaining steps of gluconeogenesis occur in the cytosol. Since oxaloacetate cannot leave the mitochondria, two enzymes, mitochondrial malate dehydrogenase and cytosolic malate dehydrogenase, form part of a shuttle to transport oxaloacetate from the mitochondria to the cytosol. Oxaloacetate is first reduced to malate in an NADH-dependent reaction catalyzed by mitochondrial malate dehydrogenase. Malate is transported into the cytosol and oxidized back to oxaloacetate by cytosolic malate dehydrogenase [PMID 6849808].

The cytosolic phosphoenolpyruvate decarboxylase decarboxylates and phosphorylates oxaloacetate to form phosphoenolpyruvate at the expense of 1 mole of GTP [PMID 6304730]. The next steps are akin to reverse glycolysis, with the exception of the rate limiting step of gluconeogenesis, the conversion of fructose-1,6-bisphosphate to fructose-6-phosphate, which is catalyzed by the gluconeogenic enzyme fructose-1,6-bisphosphatase [PMID 8387495].

The final step of gluconeogenesis occurs in the lumen of the endoplasmic reticulum, where glucose-6-phosphate is hydrolyzed to glucose by glucose-6-phosphatase [PMID 12093795]. Glucose transporters in the endoplasmic reticulum membrane then shuttle glucose into the cytoplasm [PMID 8211187]. Since many tissues (for example, skeletal muscle) lack glucose-6-phosphatase, in these tissues gluconeogenesis is utilized for the synthesis of glycogen rather than free glucose.

Reaction steps:
1. pyruvate + hydrogen carbonate + ATP => H+ + oxaloacetate + ADP + phosphate (EC 6.4.1.1; PYRUVATE-CARBOXYLASE-RXN)
   enzyme: pyruvate carboxylase, encoded by THHALV10006145M.G
2. (S)-malate + NAD+ <=> oxaloacetate + NADH + H+ (EC 1.1.1.37; MALATE-DEH-RXN)
   enzyme: malate dehydrogenase, encoded by THHALV10003243M.G, THHALV10018247M.G, THHALV10003244M.G, THHALV10013555M.G, THHALV10000218M.G, THHALV10013748M.G, THHALV10028520M.G, THHALV10013859M.G, THHALV10013057M.G, THHALV10011552M.G, THHALV10003882M.G, THHALV10009880M.G, THHALV10001940M.G, THHALV10010432M.G, THHALV10022600M.G
3. oxaloacetate + GTP <=> CO2 + phosphoenolpyruvate + GDP (EC 4.1.1.32; 4.1.1.32-RXN)
   enzyme: phosphoenolpyruvate carboxykinase (GTP), encoded by THHALV10014137M.G, THHALV10026770M.G, THHALV10003764M.G
4. phosphoenolpyruvate + H2O <=> 2-phospho-D-glycerate (EC 4.2.1.11; 2PGADEHYDRAT-RXN)
   enzyme: enolase, encoded by THHALV10009718M.G, THHALV10016594M.G, THHALV10010378M.G, THHALV10018478M.G, THHALV10010379M.G
5. 2-phospho-D-glycerate <=> 3-phospho-D-glycerate (EC 5.4.2.11; RXN-15513)
   enzyme: phosphoglycerate mutase, encoded by THHALV10008391M.G, THHALV10004703M.G, THHALV10018866M.G, THHALV10008087M.G
6. 3-phospho-D-glycerate + ATP <=> 3-phospho-D-glyceroyl phosphate + ADP (EC 2.7.2.3; PHOSGLYPHOS-RXN)
   enzyme: phosphoglycerate kinase, encoded by THHALV10020621M.G, THHALV10018657M.G
7. H+ + 3-phospho-D-glyceroyl phosphate + NADH <=> D-glyceraldehyde 3-phosphate + phosphate + NAD+ (EC 1.2.1.12; GAPOXNPHOSPHN-RXN)
   enzyme: glyceraldehyde-3-phosphate dehydrogenase, encoded by THHALV10018604M.G, THHALV10008131M.G, THHALV10021083M.G, THHALV10007716M.G, THHALV10021788M.G, THHALV10007809M.G, THHALV10004349M.G, THHALV10004217M.G
8. D-glyceraldehyde 3-phosphate <=> glycerone phosphate (EC 5.3.1.1; TRIOSEPISOMERIZATION-RXN)
   enzyme: triose-phosphate isomerase, encoded by THHALV10000249M.G, THHALV10010654M.G
9. glycerone phosphate + D-glyceraldehyde 3-phosphate <=> β-D-fructofuranose 1,6-bisphosphate (EC 4.1.2.13; F16ALDOLASE-RXN)
   enzyme: fructose-bisphosphate aldolase, encoded by THHALV10000915M.G, THHALV10000191M.G, THHALV10013921M.G, THHALV10025379M.G, THHALV10016856M.G, THHALV10010492M.G, THHALV10025556M.G
   follows step 7
10. β-D-fructofuranose 1,6-bisphosphate + H2O => β-D-fructofuranose 6-phosphate + phosphate (EC 3.1.3.11; F16BDEPHOS-RXN; location: periplasm (sensu Gram-negative Bacteria), cytosol)
   enzyme: fructose-1,6-bisphosphatase, encoded by THHALV10021179M.G, THHALV10004325M.G, THHALV10011631M.G, THHALV10010414M.G
11. β-D-fructofuranose 6-phosphate <=> α-D-glucose 6-phosphate (EC 5.3.1.9; PGLUCISOM-RXN)
   enzyme: glucose-6-phosphate isomerase, encoded by THHALV10024695M.G, THHALV10003173M.G
12. D-glucopyranose 6-phosphate + H2O => D-glucopyranose + phosphate (EC 3.1.3.58, 3.1.3.9; RXN66-526; location: periplasm (sensu Gram-negative Bacteria))
   enzyme: glucose-6-phosphate phosphatase, encoded by THHALV10000927M.G, THHALV10010540M.G

Genes (55): THHALV10006145M.G, THHALV10003243M.G, THHALV10018247M.G, THHALV10003244M.G, THHALV10013555M.G, THHALV10000218M.G, THHALV10013748M.G, THHALV10028520M.G, THHALV10013859M.G, THHALV10013057M.G, THHALV10011552M.G, THHALV10003882M.G, THHALV10009880M.G, THHALV10001940M.G, THHALV10010432M.G, THHALV10022600M.G, THHALV10014137M.G, THHALV10026770M.G, THHALV10003764M.G, THHALV10009718M.G, THHALV10016594M.G, THHALV10010378M.G, THHALV10018478M.G, THHALV10010379M.G, THHALV10008391M.G, THHALV10004703M.G, THHALV10018866M.G, THHALV10008087M.G, THHALV10020621M.G, THHALV10018657M.G, THHALV10018604M.G, THHALV10008131M.G, THHALV10021083M.G, THHALV10007716M.G, THHALV10021788M.G, THHALV10007809M.G, THHALV10004349M.G, THHALV10004217M.G, THHALV10000249M.G, THHALV10010654M.G, THHALV10000915M.G, THHALV10000191M.G, THHALV10013921M.G, THHALV10025379M.G, THHALV10016856M.G, THHALV10010492M.G, THHALV10025556M.G, THHALV10021179M.G, THHALV10004325M.G, THHALV10011631M.G, THHALV10010414M.G, THHALV10024695M.G, THHALV10003173M.G, THHALV10000927M.G, THHALV10010540M.G
